Organism: Streptomyces paludis. Proteins placed by automatic annotation (unreviewed entries).

Sub-pathway: AMP from ADP
Step 1 of 1: adenylate kinase (EC 2.7.4.3). Genes: adk (DVK44_11875, A0A345HNL7)
  AMP + ATP = 2 ADP [RHEA:12973]

Sub-pathway: AMP from adenine
Step 1 of 1: adenine phosphoribosyltransferase (EC 2.4.2.7). Genes: apt (DVK44_03400, A0A345HJL4)
  AMP + diphosphate = 5-phospho-alpha-D-ribose 1-diphosphate + adenine [RHEA:16609]

Pathway: AMP biosynthesis via salvage pathway (purine metabolism) in Streptomyces paludis.
